Aromatic Compounds Degradation, B Ketoadipate pathway in Lactobacillus bifermentans DSM 20003
Subsystem of EMBL GEMs Lactobacillus bifermentans DSM 20003, a genome-scale metabolic model of Lactobacillus bifermentans DSM 20003. It holds 5 reactions and 2 genes.
The model file names no subsystems; reactions are grouped by the subsystem or pathway that their identifiers have in BiGG, VMH, KEGG or MetaCyc, so a group may be only a fragment of its pathway.

1. Protocatechuate 3 4 dioxygenase, EC 1.13.11.3
   O2 + 3,4-Dihydroxybenzoate → 2 H+ + Cis,cis-Butadiene-1,2,4-tricarboxylate  (cytosol)

2. MUCCY kt, EC 5.5.1.2
   H+ + Cis,cis-Butadiene-1,2,4-tricarboxylate → 4-Carboxymuconolactone  (cytosol)

3. 4CMLCL kt, EC 4.1.1.44
   H+ + 4-Carboxymuconolactone → CO2 + 5-Oxo-4,5-dihydrofuran-2-acetate  (cytosol)
   Genes: WP_057905574.1

4. 3-oxoadipate enol-lactone hydrolase, EC 3.1.1.24
   H2O + 5-Oxo-4,5-dihydrofuran-2-acetate → H+ + 3-Oxoadipate  (cytosol)
   Genes: WP_057903456.1

5. 3-oxoadipate CoA-transferase, EC 2.8.3.6
   Succinyl-CoA + 3-Oxoadipate → 3-Oxoadipyl-CoA + Succinate  (cytosol)

Genes: WP_057905574.1, WP_057903456.1